# Glycerol Metabolism (SMP0440915)

Organism: Escherichia coli ED1a
Category: Metabolite Pathway / Metabolic

## Summary
Glycerol metabolism starts with glycerol is introduced into the cytoplasm through a glycerol channel GlpF Glycerol is then phosphorylated through an ATP mediated glycerol kinase resulting in a Glycerol 3-phosphate. This compound can also be obtained through a glycerophosphodiester reacting with water through a glycerophosphoryl diester phosphodiesterase or it can also be introduced into the cytoplasm through a glycerol-3-phosphate:phosphate antiporter. Glycerol 3-phosphate is then metabolized into a dihydroxyacetone phosphate in both aerobic or anaerobic conditions. In anaerobic conditions the metabolism is done through the reaction of glycerol 3-phosphate with a menaquinone mediated by a glycerol-3-phosphate dehydrogenase protein complex. In aerobic conditions, the metabolism is done through the reaction of glycerol 3-phosphate with ubiquinone mediated by a glycerol-3-phosphate dehydrogenase [NAD(P]+]. Dihydroxyacetone phosphate is then introduced into the fructose metabolism by turning a dihydroxyacetone into an isomer through a triosephosphate isomerase resulting in a D-glyceraldehyde 3-phosphate which in turn reacts with a phosphate through a NAD dependent Glyceraldehyde 3-phosphate dehydrogenase resulting in a glyceric acid 1,3-biphosphate. This compound is desphosphorylated by a phosphoglycerate kinase resulting in a 3-phosphoglyceric acid.This compound in turn can either react with a 2,3-bisphosphoglycerate-independent phosphoglycerate mutase or a 2,3-bisphosphoglycerate-independent phosphoglycerate mutase resulting in a 2-phospho-D-glyceric acid. This compound interacts with an enolase resulting in a phosphoenolpyruvic acid and water. Phosphoenolpyruvic acid can react either through a AMP driven phosphoenoylpyruvate synthase or a ADP driven pyruvate kinase protein complex resulting in a pyruvic acid. Pyruvic acid reacts with CoA through a NAD driven pyruvate dehydrogenase complex resulting in a carbon dioxide and a Acetyl-CoA which gets incorporated into the TCA cycle pathway.

## Reactions among these elements
1. Dihydroxyacetone phosphate <=> D-Glyceraldehyde 3-phosphate; catalyst: Triosephosphate isomerase, triosephosphate isomerase
2. Glyceric acid 1,3-biphosphate + Adenosine diphosphate => Adenosine triphosphate + 3-Phosphoglyceric acid; catalyst: phosphoglycerate kinase
3. 3-Phosphoglyceric acid => 2-Phospho-D-glyceric acid; catalyst: 2,3-bisphosphoglycerate-independent phosphoglycerate mutase
4. 2-Phospho-D-glyceric acid => Phosphoenolpyruvic acid + Water; catalyst: enolase
5. β-D-Glucose 6-phosphate <=> Fructose 6-phosphate; catalyst: Glucose-6-phosphate isomerase

## Compounds and other labels in the diagram
2-Phospho-D-glyceric acid; 3-Phosphoglyceric acid; Acetyl-CoA; a glycerophosphodiester; Alcohol; Calcium; D-Glyceraldehyde 3-phosphate; Dihydroxyacetone phosphate; Fructose 1,6-bisphosphate; Fructose 6-phosphate; Glyceric acid 1,3-biphosphate; Glycerol; Glycerol 3-phosphate; Magnesium; Menaquinol 8; menaquinone-8; NAD; NADH; Phosphoenolpyruvic acid; Pyruvic acid; Ubiquinol-1; Ubiquinone-1; β-D-Glucose 6-phosphate

## References
PMID 10986273, PMID 1400248, PMID 8346018, PMID 6327623, PMID 2843822, PMID 7610040, PMID 9278503, PMID 16738553, PMID 2546007, PMID 7665460, PMID 8564363, PMID 8905232, PMID 4942326, PMID 2513001, PMID 16516921, PMID 2674937, PMID 9023191